Pathway: Sphingolipid signaling pathway - Panthera tigris altaica (Amur tiger)
KEGG pathway ptg04071
Organism: Panthera tigris altaica (Amur tiger) (Eukaryotes > Animals > Mammals > Carnivora)
Derived from the reference map by orthology, which does not show that the pathway is active here.
Class: Environmental Information Processing > Signal transduction

Sphingomyelin (SM) and its metabolic products are now known to have second messenger functions in a variety of cellular signaling pathways. Particularly, the sphingolipid metabolites, ceramide (Cer) and sphingosine-1-phosphate (S1P), have emerged as a new class of potent bioactive molecules. Ceramide can be generated de novo or by hydrolysis of membrane sphingomyelin by sphingomyelinase (SMase). Ceramide is subsequently metabolized by ceramidase to generate sphingosine (Sph) which in turn produces S1P through phosphorylation by sphingosine kinases 1 and 2 (SphK1, 2). Both ceramide and S1P regulate cellular responses to stress, with generally opposing effects. S1P functions as a growth and survival factor, acting as a ligand for a family of G protein-coupled receptors, whereas ceramide activates intrinsic and extrinsic apoptotic pathways through receptor-independent mechanisms.

[Interactions and regulation (reference wiring, genes placed by orthology)]
  TNF activates TNFRSF1A.
  TNFRSF1A activates NSMAF and TRADD.
  TRADD activates TRAF2.
  TRAF2 indirectly activates SPHK2/SPHK1.
  NSMAF activates SMPD2.
  Peroxynitrite indirectly activates SMPD1.
  Adenosine activates ADORA1/ADORA3/BDKRB2.
  ADORA1/ADORA3/BDKRB2 activates GNAI3/GNAI1/GNAI2.
  GNAI3/GNAI1/GNAI2 activates PLCB2 group (PLCB2, PLCB4, PLCB1, PLCB3).
  PLCB2 group indirectly activates PRKCE.
  PRKCE activates SPHK2/SPHK1.
  FCER1A group (FCER1A, MS4A2, FCER1G, 102948661 [MS4A2], 102963876 [MS4A2], 102965334 [MS4A2]) binds FYN.
  FYN activates GAB2.
  GAB2 activates PIK3CD group (PIK3CD, PIK3CA, PIK3CB, PIK3R3, PIK3R1, PIK3R2).
  PIK3CD group activates Phosphatidylinositol-3,4,5-trisphosphate.
  Phosphatidylinositol-3,4,5-trisphosphate activates PLD1/PLD2.
  PLD1/PLD2 activates SPHK2/SPHK1.
  N-Acylsphingosine activates MAP3K5, 102960685 [PRKCZ]/102960973 [PRKCZ] and PPP2CA group (PPP2CA, PPP2CB, PPP2R1A, PPP2R1B, PPP2R2D, PPP2R2B, PPP2R2A, PPP2R2C, PPP2R3C, PPP2R3A, PPP2R5E, PPP2R5A, PPP2R5B, PPP2R5C, PPP2R5D).
  MAP3K5 activates MAPK8/MAPK10/MAPK9 and MAPK12 group (MAPK12, MAPK11, MAPK13, MAPK14).
  MAPK12 group indirectly activates BAX.
  MAPK12 group inhibits AKT3/AKT2.
  AKT3/AKT2 activates BCL2.
  BCL2 binds TP53.
  MAPK8/MAPK10/MAPK9 indirectly activates BAX.
  102960685 [PRKCZ]/102960973 [PRKCZ] inhibits AKT3/AKT2.
  PPP2CA group inhibits AKT3/AKT2 and BCL2 by dephosphorylation.
  BID activates BAX.
  KNG1 activates ADORA1/ADORA3/BDKRB2.
  MAPK3/MAPK1 activates SPHK2/SPHK1.
  Sphingosine 1-phosphate activates S1PR1, S1PR2 and S1PR3.
  S1PR2 activates GNAI3/GNAI1/GNAI2, GNAQ and GNA12/GNA13.
  GNAI3/GNAI1/GNAI2 activates HRAS/KRAS/NRAS and PIK3CD group.
  HRAS/KRAS/NRAS activates RAF1.
  RAF1 activates MAP2K1/MAP2K2 by phosphorylation.
  MAP2K1/MAP2K2 activates MAPK3/MAPK1 by phosphorylation.
  PIK3CD group activates RAC1/RAC2/RAC3.
  Phosphatidylinositol-3,4,5-trisphosphate activates PDPK1.
  PDPK1 activates AKT3/AKT2.
  AKT3/AKT2 activates NOS3 by phosphorylation.
  NOS3 activates Nitric oxide.
  PLCB2 group activates D-myo-Inositol 1,4,5-trisphosphate and Diacylglycerol.
  Diacylglycerol activates PRKCA/PRKCB/PRKCG.
  GNAQ activates PLCB2 group.
  GNA12/GNA13 activates RHOA.
  RHOA activates ROCK1/ROCK2.
  ROCK1/ROCK2 activates PTEN and NFKB1/RELA.
  S1PR1 activates GNAI3/GNAI1/GNAI2.
  S1PR3 activates GNAI3/GNAI1/GNAI2, GNAQ and GNA12/GNA13.

[Genes]
  102948661: high affinity immunoglobulin epsilon receptor subunit beta [K08090]
  CERS6 (102948771): ceramide synthase 6 [K23727; EC 2.3.1.291]
  BAX (102949153): BCL2 associated X, apoptosis regulator [K02159]
  PPP2R5E (102949460): protein phosphatase 2 regulatory subunit B'epsilon [K11584]
  PIK3R3 (102949853): phosphoinositide-3-kinase regulatory subunit 3 [K02649]
  PPP2R2D (102949872): protein phosphatase 2 regulatory subunit Bdelta [K04354]
  ROCK2 (102949986): Rho associated coiled-coil containing protein kinase 2 [K17388; EC 2.7.11.39]
  NSMAF (102950183): neutral sphingomyelinase activation associated factor [K18953]
  MAPK8 (102950880): mitogen-activated protein kinase 8 [K04440; EC 2.7.11.24]
  PPP2R5A (102951047): protein phosphatase 2 regulatory subunit B'alpha [K11584]
  RELA (102951132): RELA proto-oncogene, NF-kB subunit [K04735]
  PPP2R1A (102951141): protein phosphatase 2 scaffold subunit Aalpha [K03456]
  GNAI3 (102951159): G protein subunit alpha i3 [K04630]
  SGPL1 (102951165): sphingosine-1-phosphate lyase 1 [K01634; EC 4.1.2.27]
  PPP2R2B (102951261): protein phosphatase 2 regulatory subunit Bbeta [K04354]
  BID (102951809): BH3 interacting domain death agonist [K04726]
  HRAS (102952119): HRas proto-oncogene, GTPase [K02833]
  PPP2R5B (102952197): protein phosphatase 2 regulatory subunit B'beta [K11584]
  RHOA (102952555): ras homolog family member A [K04513]
  AKT3 (102952603): AKT serine/threonine kinase 3 [K04456; EC 2.7.11.1]
  PRKCB (102952814): protein kinase C beta [K19662; EC 2.7.11.13]
  PPP2R2A (102952971): protein phosphatase 2 regulatory subunit Balpha [K04354]
  NRAS (102952980): neuroblastoma RAS viral oncogene homolog [K07828]
  PIK3R1 (102952993): phosphoinositide-3-kinase regulatory subunit 1 [K02649]
  PIK3CD (102953082): phosphatidylinositol-4,5-bisphosphate 3-kinase catalytic subunit delta [K00922; EC 2.7.1.153]
  ACER1 (102953263): alkaline ceramidase 1 [K01441; EC 3.5.1.23]
  BCL2 (102953487): BCL2, apoptosis regulator [K02161]
  PPP2CA (102954008): protein phosphatase 2 catalytic subunit alpha [K04382; EC 3.1.3.16]
  GNAQ (102954227): G protein subunit alpha q [K04634]
  GNAI1 (102954501): G protein subunit alpha i1 [K04630]
  ADORA1 (102954668): adenosine A1 receptor [K04265]
  AKT2 (102954757): AKT serine/threonine kinase 2 [K04456; EC 2.7.11.1]
  PPP2R5C (102954989): protein phosphatase 2 regulatory subunit B'gamma [K11584]
  RAC3 (102955504): ras-related C3 botulinum toxin substrate 3 (rho family, small GTP binding protein Rac3) [K07861]
  RAF1 (102955852): Raf-1 proto-oncogene, serine/threonine kinase [K04366; EC 2.7.11.1]
  FYN (102956260): FYN proto-oncogene, Src family tyrosine kinase [K05703; EC 2.7.10.2]
  PRKCE (102956451): protein kinase C epsilon [K18050; EC 2.7.11.13]
  PRKCG (102956490): protein kinase C gamma [K19663; EC 2.7.11.13]
  PPP2R3C (102956705): protein phosphatase 2 regulatory subunit B''gamma [K11583]
  S1PR1 (102956714): sphingosine-1-phosphate receptor 1 [K04288]
  PPP2CB (102956715): protein phosphatase 2 catalytic subunit beta [K04382; EC 3.1.3.16]
  ASAH2 (102956747): N-acylsphingosine amidohydrolase 2 [K12349; EC 3.5.1.23]
  TNFRSF1A (102956793): TNF receptor superfamily member 1A [K03158]
  MAP2K2 (102956808): mitogen-activated protein kinase kinase 2 [K04369; EC 2.7.12.2]
  SPTLC3 (102956963): serine palmitoyltransferase long chain base subunit 3 [K00654; EC 2.3.1.50]
  SGMS1 (102957023): sphingomyelin synthase 1 [K04714; EC 2.7.8.27, 2.7.8.48, 3.1.4.62]
  SPTLC2 (102957170): serine palmitoyltransferase long chain base subunit 2 [K00654; EC 2.3.1.50]
  ORMDL2 (102957301): ORMDL sphingolipid biosynthesis regulator 2 [K28680]
  KRAS (102957350): KRAS proto-oncogene, GTPase [K07827]
  TNF (102958919): tumor necrosis factor [K03156]
  MAPK10 (102959159): mitogen-activated protein kinase 10 [K04440; EC 2.7.11.24]
  PLCB2 (102959485): phospholipase C beta 2 [K05858; EC 3.1.4.11]
  PPP2R5D (102959589): protein phosphatase 2 regulatory subunit B'delta [K11584]
  MAPK12 (102960306): mitogen-activated protein kinase 12 [K04441; EC 2.7.11.24]
  MAP3K5 (102960317): mitogen-activated protein kinase kinase kinase 5 [K04426; EC 2.7.11.25]
  PDPK1 (102960424): 3-phosphoinositide dependent protein kinase 1 [K06276; EC 2.7.11.1]
  SPTLC1 (102960457): serine palmitoyltransferase long chain base subunit 1 [K00654; EC 2.3.1.50]
  KNG1 (102960528): kininogen 1 [K03898]
  MAPK11 (102960590): mitogen-activated protein kinase 11 [K04441; EC 2.7.11.24]
  PLCB4 (102960646): phospholipase C beta 4 [K05858; EC 3.1.4.11]
  102960685: protein kinase C zeta type-like [K18952; EC 2.7.11.13]
  MAPK3 (102960964): mitogen-activated protein kinase 3 [K04371; EC 2.7.11.24]
  102960973: protein kinase C zeta type [K18952; EC 2.7.11.13]
  GNA12 (102961052): G protein subunit alpha 12 [K04346]
  BDKRB2 (102961054): bradykinin receptor B2 [K03916]
  PLCB1 (102961121): phospholipase C beta 1 [K05858; EC 3.1.4.11]
  S1PR2 (102961190): sphingosine-1-phosphate receptor 2 [K04292]
  S1PR3 (102961325): sphingosine-1-phosphate receptor 3 [K04290]
  CERS1 (102961418): ceramide synthase 1 [K04710; EC 2.3.1.299]
  PLCB3 (102961437): phospholipase C beta 3 [K05858; EC 3.1.4.11]
  SPHK2 (102961449): sphingosine kinase 2 [K04718; EC 2.7.1.91]
  PPP2R1B (102961543): protein phosphatase 2 scaffold subunit Abeta [K03456]
  CERS5 (102961799): ceramide synthase 5 [K23727; EC 2.3.1.291]
  ACER2 (102961847): alkaline ceramidase 2 [K01441; EC 3.5.1.23]
  FCER1A (102961871): Fc fragment of IgE receptor Ia [K08089]
  RAC2 (102961922): ras-related C3 botulinum toxin substrate 2 (rho family, small GTP binding protein Rac2) [K07860]
  PLD1 (102962016): phospholipase D1 [K01115; EC 3.1.4.4]
  SMPD2 (102962512): sphingomyelin phosphodiesterase 2 [K12351; EC 3.1.4.12]
  TP53 (102962571): tumor protein p53 [K04451]
  GNAI2 (102962946): G protein subunit alpha i2 [K04630]
  MAPK9 (102963096): mitogen-activated protein kinase 9 [K04440; EC 2.7.11.24]
  ROCK1 (102963520): Rho associated coiled-coil containing protein kinase 1 [K04514; EC 2.7.11.39]
  102963876: high affinity immunoglobulin epsilon receptor subunit beta [K08090]
  ADORA3 (102963902): adenosine A3 receptor [K04268]
  NFKB1 (102964232): nuclear factor kappa B subunit 1 [K02580]
  SMPD1 (102964338): sphingomyelin phosphodiesterase 1 [K12350; EC 3.1.4.12]
  ORMDL3 (102964350): ORMDL sphingolipid biosynthesis regulator 3 [K28680]
  GNA13 (102964498): G protein subunit alpha 13 [K04639]
  PPP2R3A (102964542): protein phosphatase 2 regulatory subunit B''alpha [K11583]
  MAPK1 (102964841): mitogen-activated protein kinase 1 [K04371; EC 2.7.11.24]
  PIK3CA (102965070): phosphatidylinositol-4,5-bisphosphate 3-kinase catalytic subunit alpha [K00922; EC 2.7.1.153]
  102965334: high affinity immunoglobulin epsilon receptor subunit beta [K08090]
  FCER1G (102966015): Fc fragment of IgE receptor Ig [K07983]
  MS4A2 (102966104): membrane spanning 4-domains A2 [K08090]
  SPTSSB (102966272): serine palmitoyltransferase small subunit B [K26384]
  SPHK1 (102966392): sphingosine kinase 1 [K04718; EC 2.7.1.91]
  TRAF2 (102966802): TNF receptor associated factor 2 [K03173; EC 2.3.2.27]
  SGPP1 (102967184): sphingosine-1-phosphate phosphatase 1 [K04716; EC 3.1.3.114]
  GAB2 (102967483): GRB2 associated binding protein 2 [K08091]
  NOS3 (102967516): nitric oxide synthase 3 [K13242; EC 1.14.13.39]
  PIK3R2 (102967709): phosphoinositide-3-kinase regulatory subunit 2 [K02649]
  MAPK13 (102968191): mitogen-activated protein kinase 13 [K04441; EC 2.7.11.24]
  MAPK14 (102968482): mitogen-activated protein kinase 14 [K04441; EC 2.7.11.24]
  CERS3 (102968533): ceramide synthase 3 [K24622; EC 2.3.1.297, 2.3.1.298]
  RAC1 (102968561): ras-related C3 botulinum toxin substrate 1 (rho family, small GTP binding protein Rac1) [K04392]
  PRKCA (102968590): protein kinase C alpha [K02677; EC 2.7.11.13]
  TRADD (102968597): TNFRSF1A associated via death domain [K03171]
  ABCC1 (102968778): ATP binding cassette subfamily C member 1 [K05665; EC 7.6.2.3]
  ASAH1 (102969154): N-acylsphingosine amidohydrolase 1 [K12348; EC 3.5.1.23]
  MAP2K1 (102969757): mitogen-activated protein kinase kinase 1 [K04368; EC 2.7.12.2]
  PPP2R2C (102970289): protein phosphatase 2 regulatory subunit Bgamma [K04354]
  CERS2 (102970444): ceramide synthase 2 [K24621; EC 2.3.1.297]
  SGMS2 (102970893): sphingomyelin synthase 2 [K04714; EC 2.7.8.27, 2.7.8.48, 3.1.4.62]
  PLD2 (102971823): phospholipase D2 [K01115; EC 3.1.4.4]
  PTEN (102972446): phosphatase and tensin homolog [K01110; EC 3.1.3.16, 3.1.3.48, 3.1.3.67]
  PIK3CB (102972487): phosphatidylinositol-4,5-bisphosphate 3-kinase catalytic subunit beta [K00922; EC 2.7.1.153]
  DEGS1 (102972723): delta 4-desaturase, sphingolipid 1 [K04712; EC 1.14.19.17, 1.14.18.5]
  CERS4 (102972870): ceramide synthase 4 [K24621; EC 2.3.1.297]
  ORMDL1 (102972900): ORMDL sphingolipid biosynthesis regulator 1 [K28680]
  SGPP2 (107180011): sphingosine-1-phosphate phosphatase 2 [K04717; EC 3.1.3.114]

[Compounds on the reference map, across all species]
L-Serine; Palmitoyl-CoA; Diacylglycerol; N-Acylsphingosine; Adenosine; Sphingosine; Ethanolamine phosphate; Nitric oxide; Sphingomyelin; Sphinganine; D-myo-Inositol 1,4,5-trisphosphate; Phosphatidylinositol-3,4,5-trisphosphate; Sphingosine 1-phosphate; Dihydroceramide; Peroxynitrite

[Related pathways]
  Sphingolipid metabolism; MAPK signaling pathway; Lysosome biogenesis; PI3K-Akt signaling pathway
